A KEGG organism pathway
Organism: Pseudocolwellia antarctica HL-MZ7 (Prokaryotes > Bacteria > other Gammaproteobacteria > Alteromonadales)
Derived from the reference map by orthology, which does not show that the pathway is active here.
Only part of this genome's gene assignments is listed here.

## Reactions
- Acetyl-[acyl-carrier protein] + Malonyl-[acyl-carrier protein] => Acetoacetyl-[acp]. Acetyl-[acyl-carrier protein] + Malonyl-[acyl-carrier protein] <=> Acetoacetyl-[acp] + CO2 + Acyl-carrier protein (R04355, EC 2.3.1.179, 2.3.1.41). Catalysed by 3-oxoacyl-[acyl-carrier-protein] synthase I: fabB (ACPUVN_01450); 3-oxoacyl-[acyl-carrier-protein] synthase II: fabF (ACPUVN_09200).
- (3R)-3-Hydroxybutanoyl-[acyl-carrier protein] <=> But-2-enoyl-[acyl-carrier protein]. (3R)-3-Hydroxybutanoyl-[acyl-carrier protein] <=> But-2-enoyl-[acyl-carrier protein] + H2O (R04428, EC 4.2.1.59). Catalysed by 3-hydroxyacyl-[acyl-carrier protein] dehydratase / trans-2-decenoyl-[acyl-carrier protein] isomerase: fabA (ACPUVN_05995).
- Butyryl-[acp] + Malonyl-[acyl-carrier protein] => 3-Oxohexanoyl-[acp]. Butyryl-[acp] + Malonyl-[acyl-carrier protein] <=> 3-Oxohexanoyl-[acp] + CO2 + Acyl-carrier protein (R04952, EC 2.3.1.179, 2.3.1.41). Catalysed by 3-oxoacyl-[acyl-carrier-protein] synthase I: fabB; 3-oxoacyl-[acyl-carrier-protein] synthase II: fabF.
- (3R)-3-Hydroxyhexanoyl-[acyl-carrier protein] <=> trans-Hex-2-enoyl-[acp]. (3R)-3-Hydroxyhexanoyl-[acyl-carrier protein] <=> trans-Hex-2-enoyl-[acp] + H2O (R04954, EC 4.2.1.59). Catalysed by 3-hydroxyacyl-[acyl-carrier protein] dehydratase / trans-2-decenoyl-[acyl-carrier protein] isomerase: fabA.
- Hexanoyl-[acp] + Malonyl-[acyl-carrier protein] => 3-Oxooctanoyl-[acp]. Hexanoyl-[acp] + Malonyl-[acyl-carrier protein] <=> 3-Oxooctanoyl-[acp] + CO2 + Acyl-carrier protein (R04957, EC 2.3.1.179, 2.3.1.41). Catalysed by 3-oxoacyl-[acyl-carrier-protein] synthase I: fabB; 3-oxoacyl-[acyl-carrier-protein] synthase II: fabF.
- (3R)-3-Hydroxyoctanoyl-[acyl-carrier protein] <=> trans-Oct-2-enoyl-[acp]. (3R)-3-Hydroxyoctanoyl-[acyl-carrier protein] <=> trans-Oct-2-enoyl-[acp] + H2O (R04537, EC 4.2.1.59). Catalysed by 3-hydroxyacyl-[acyl-carrier protein] dehydratase / trans-2-decenoyl-[acyl-carrier protein] isomerase: fabA.
- Octanoyl-[acp] + Malonyl-[acyl-carrier protein] => 3-Oxodecanoyl-[acp]. Octanoyl-[acp] + Malonyl-[acyl-carrier protein] <=> 3-Oxodecanoyl-[acp] + CO2 + Acyl-carrier protein (R04960, EC 2.3.1.179, 2.3.1.41). Catalysed by 3-oxoacyl-[acyl-carrier-protein] synthase I: fabB; 3-oxoacyl-[acyl-carrier-protein] synthase II: fabF.
- (3R)-3-Hydroxydecanoyl-[acyl-carrier protein] <=> trans-Dec-2-enoyl-[acp]. (3R)-3-Hydroxydecanoyl-[acyl-carrier protein] <=> trans-Dec-2-enoyl-[acp] + H2O (R04535, EC 4.2.1.59). Catalysed by 3-hydroxyacyl-[acyl-carrier protein] dehydratase / trans-2-decenoyl-[acyl-carrier protein] isomerase: fabA.
- Decanoyl-[acp] + Malonyl-[acyl-carrier protein] => 3-Oxododecanoyl-[acp]. Decanoyl-[acp] + Malonyl-[acyl-carrier protein] <=> 3-Oxododecanoyl-[acp] + CO2 + Acyl-carrier protein (R04963, EC 2.3.1.179, 2.3.1.41). Catalysed by 3-oxoacyl-[acyl-carrier-protein] synthase I: fabB; 3-oxoacyl-[acyl-carrier-protein] synthase II: fabF.
- (3R)-3-Hydroxydodecanoyl-[acyl-carrier protein] <=> trans-Dodec-2-enoyl-[acp]. (3R)-3-Hydroxydodecanoyl-[acyl-carrier protein] <=> trans-Dodec-2-enoyl-[acp] + H2O (R04965, EC 4.2.1.59). Catalysed by 3-hydroxyacyl-[acyl-carrier protein] dehydratase / trans-2-decenoyl-[acyl-carrier protein] isomerase: fabA.
- Dodecanoyl-[acyl-carrier protein] + Malonyl-[acyl-carrier protein] => 3-Oxotetradecanoyl-[acp]. Dodecanoyl-[acyl-carrier protein] + Malonyl-[acyl-carrier protein] <=> 3-Oxotetradecanoyl-[acp] + CO2 + Acyl-carrier protein (R04726, EC 2.3.1.179, 2.3.1.41). Catalysed by 3-oxoacyl-[acyl-carrier-protein] synthase I: fabB; 3-oxoacyl-[acyl-carrier-protein] synthase II: fabF.
- (3R)-3-Hydroxytetradecanoyl-[acyl-carrier protein] <=> trans-Tetradec-2-enoyl-[acp]. (3R)-3-Hydroxytetradecanoyl-[acyl-carrier protein] <=> trans-Tetradec-2-enoyl-[acp] + H2O (R04568, EC 4.2.1.59). Catalysed by 3-hydroxyacyl-[acyl-carrier protein] dehydratase / trans-2-decenoyl-[acyl-carrier protein] isomerase: fabA.
- Tetradecanoyl-[acp] + Malonyl-[acyl-carrier protein] => 3-Oxohexadecanoyl-[acp]. Tetradecanoyl-[acp] + Malonyl-[acyl-carrier protein] <=> 3-Oxohexadecanoyl-[acp] + CO2 + Acyl-carrier protein (R04968, EC 2.3.1.179, 2.3.1.41). Catalysed by 3-oxoacyl-[acyl-carrier-protein] synthase I: fabB; 3-oxoacyl-[acyl-carrier-protein] synthase II: fabF.
- (3R)-3-Hydroxypalmitoyl-[acyl-carrier protein] <=> trans-Hexadec-2-enoyl-[acp]. (3R)-3-Hydroxypalmitoyl-[acyl-carrier protein] <=> trans-Hexadec-2-enoyl-[acp] + H2O (R04544, EC 4.2.1.59). Catalysed by 3-hydroxyacyl-[acyl-carrier protein] dehydratase / trans-2-decenoyl-[acyl-carrier protein] isomerase: fabA.
- Acyl-[acyl-carrier protein] + Malonyl-[acyl-carrier protein] => 3-Oxoacyl-[acyl-carrier protein]. Acyl-[acyl-carrier protein] + Malonyl-[acyl-carrier protein] <=> 3-Oxoacyl-[acyl-carrier protein] + CO2 + Acyl-carrier protein (R02768, EC 2.3.1.179, 2.3.1.41). Catalysed by 3-oxoacyl-[acyl-carrier-protein] synthase I: fabB; 3-oxoacyl-[acyl-carrier-protein] synthase II: fabF.
- (3R)-3-Hydroxyacyl-[acyl-carrier protein] <=> trans-2,3-Dehydroacyl-[acyl-carrier protein]. (3R)-3-Hydroxyacyl-[acyl-carrier protein] <=> trans-2,3-Dehydroacyl-[acyl-carrier protein] + H2O (R10208, EC 4.2.1.59). Catalysed by 3-hydroxyacyl-[acyl-carrier protein] dehydratase / trans-2-decenoyl-[acyl-carrier protein] isomerase: fabA.
- Hexadecanoyl-[acp] + Malonyl-[acyl-carrier protein] => 3-Oxostearoyl-[acp]. Hexadecanoyl-[acp] + Malonyl-[acyl-carrier protein] <=> 3-Oxostearoyl-[acp] + Acyl-carrier protein + CO2 (R07762, EC 2.3.1.179, 2.3.1.41). Catalysed by 3-oxoacyl-[acyl-carrier-protein] synthase I: fabB; 3-oxoacyl-[acyl-carrier-protein] synthase II: fabF.
- trans-Dec-2-enoyl-[acp] <=> cis-Dec-3-enoyl-[acp] (R07639, EC 5.3.3.14). Catalysed by 3-hydroxyacyl-[acyl-carrier protein] dehydratase / trans-2-decenoyl-[acyl-carrier protein] isomerase: fabA.

The pathway described above: Fatty acid biosynthesis - Pseudocolwellia antarctica HL-MZ7
KEGG pathway panv00061
Class: Metabolism > Lipid metabolism
